Dopamine biosynthesis in Leptobrachium leishanense

Class: Catecholamine biosynthesis. Proteins placed by automatic annotation (unreviewed entries).

Other members. Genes: TH (A0A8C5R1W8)
